One subsystem of Prubens (Penicillium-GEMs), a genome-scale metabolic model of Penicillium rubens: 5 reactions and 4 genes.
The model file names no subsystems; reactions are grouped by the subsystem or pathway that their identifiers have in BiGG, VMH, KEGG or MetaCyc, so a group may be only a fragment of its pathway.

reaction | equation | compartment | EC | gene rule | PMID
no name ENZRXN-22754 | (1S,2R)-1-C-(indol-3-yl)glycerol 3-phosphate + geranylgeranyl diphosphate -> 3-geranylgeranylindole + diphosphate + D-glyceraldehyde 3-phosphate | CCO-CYTOSOL | - | N7525_008636 [PCH_Pc20g01840] | -
no name ENZRXN-22755 | oxygen + H+ + 3-geranylgeranylindole + NADPH -> H2O + 10,11-epoxy-3-geranylgeranylindole + NADP+ | CCO-CYTOSOL | - | PCH_Pc20g01850 | -
no name ENZRXN-22757 | 10,11-epoxy-3-geranylgeranylindole -> emindole-SB | CCO-CYTOSOL | - | PCH_Pc12g06420 or PCH_Pc22g22900 | -
no name ENZRXN-22756 | emindole-SB + NADPH + H+ + oxygen -> 14,15-epoxyemindole-SB + H2O + NADP+ | CCO-CYTOSOL | - | PCH_Pc20g01850 | -
no name ENZRXN-22758 | 14,15-epoxyemindole-SB -> paspaline | CCO-CYTOSOL | - | PCH_Pc12g06420 or PCH_Pc22g22900 | -

Genes: PCH_Pc12g06420, PCH_Pc22g22900, PCH_Pc20g01850, N7525_008636

Subsystem: paspaline biosynthesis